L-tryptophan degradation via kynurenine pathway in Neolewinella aurantiaca

Class: Amino-acid degradation. Proteins placed by automatic annotation (unreviewed entries).

Sub-pathway: L-kynurenine from L-tryptophan
Step 1 of 2: tryptophan 2,3-dioxygenase (EC 1.13.11.11). Genes: kynA (FUA23_07685, A0A5C7FYE7)
  L-tryptophan + O2 = N-formyl-L-kynurenine [RHEA:24536]
